Arachidonic acid metabolism - Pyricularia grisea
KEGG pathway pgri00590
Organism: Pyricularia grisea (Eukaryotes > Fungi > Ascomycetes > Sordariomycetes)
The steps and any description are KEGG's general ones. This genome's genes are matched to them by orthology.
Class: Metabolism > Lipid metabolism

Reactions
  Phosphatidylcholine <=> Arachidonate. Phosphatidylcholine + H2O <=> 1-Acyl-sn-glycero-3-phosphocholine + Arachidonate (R01317, EC 3.1.1.4). Catalysed by TAG lipase / steryl ester hydrolase / phospholipase A2 / LPA acyltransferase: PgNI_02333; cytosolic phospholipase A2: PgNI_03979.
  Leukotriene A4 => Leukotriene B4. Leukotriene A4 + H2O <=> Leukotriene B4 (R03057, EC 3.3.2.6). Catalysed by leukotriene-A4 hydrolase: PgNI_01523.
